Organism: Cucumis sativus L.
Source: MapMan bin assignment (PLAZA 5.0)

Genes assigned to this bin (2):
- CsaV3_3G035550
- CsaV3_5G026000

MapMan bin: Cytoskeleton organisation > microtubular network > microtubule dynamics > microtubule (MT) plus-end-tracking > MT plus-end-tracking protein (GPT)
Identifier: 20.1.5.1.2
Parent bin: Cytoskeleton organisation > microtubular network > microtubule dynamics > microtubule (MT) plus-end-tracking
